DTTP biosynthesis in Modicisalibacter muralis

Class: Pyrimidine metabolism. Proteins placed by automatic annotation (unreviewed entries).

Member: thymidylate synthase (EC 2.1.1.45). Genes: thyA (SAMN05661010_03732, A0A1G9RKX2)
  dUMP + (6R)-5,10-methylene-5,6,7,8-tetrahydrofolate = 7,8-dihydrofolate + dTMP [RHEA:12104]
